Organism: Kineococcus xinjiangensis. Proteins placed by automatic annotation (unreviewed entries).

Sub-pathway: D-alanine from L-alanine
Step 1 of 1: alanine racemase (EC 5.1.1.1). Genes: CLV92_103112 (A0A2S6ITN0)
  L-alanine = D-alanine [RHEA:20249]

Pathway: D-alanine biosynthesis (amino-acid biosynthesis) in Kineococcus xinjiangensis.
